# RNA degradation - Legionella sainthelensi
KEGG pathway lsh03018
Organism: Legionella sainthelensi (Prokaryotes > Bacteria > other Gammaproteobacteria > Legionella)
Derived from the reference map by orthology, which does not show that the pathway is active here.
Class: Genetic Information Processing > Folding, sorting and degradation

The correct processing, quality control and turnover of cellular RNA molecules are critical to many aspects in the expression of genetic information. In eukaryotes, two major pathways of mRNA decay exist and both pathways are initiated by poly(A) shortening of the mRNA. In the 5' to 3' pathway, this is followed by decapping which then permits the 5' to 3' exonucleolytic degradation of transcripts. In the 3' to 5' pathway, the exosome, a large multisubunit complex, plays a key role. The exosome exists in archaeal cells, too. In bacteria, endoribonuclease E, a key enzyme involved in RNA decay and processing, organizes a protein complex called degradosome. RNase E or R interacts with the phosphate-dependent exoribonuclease polynucleotide phosphorylase, DEAD-box helicases, and additional factors in the RNA-degrading complex.

Genes:
* CAB17_04960: RNA pyrophosphohydrolase [K08311; EC 3.6.1.-]
* CAB17_07150: Rne/Rng family ribonuclease [K08300; EC 3.1.26.12]
* CAB17_17900: phosphopyruvate hydratase [K01689; EC 4.2.1.11]
* pnp (CAB17_05560): polyribonucleotide nucleotidyltransferase [K00962; EC 2.7.7.8]
* CAB17_10940: DEAD/DEAH box helicase [K11927; EC 5.6.2.7]
* rnr (CAB17_03425): ribonuclease R [K12573; EC 3.1.13.1]
* CAB17_00875: DEAD/DEAH box helicase [K05592; EC 5.6.2.7]
* recQ (CAB17_08775): DNA helicase RecQ [K03654; EC 5.6.2.4]
* rho (CAB17_04720): transcription termination factor Rho [K03628]
* dnaK (CAB17_17830): molecular chaperone DnaK [K04043]
* groL (CAB17_07320): chaperonin GroEL [K04077; EC 5.6.1.7]
* CAB17_04390: RNA chaperone Hfq [K03666]
* ppk1 (CAB17_06450): polyphosphate kinase 1 [K00937; EC 2.7.4.1]
* pcnB (CAB17_14385): polynucleotide adenylyltransferase PcnB [K00970; EC 2.7.7.19]
